D-glycero-D-manno-heptose 7-phosphate biosynthesis in Salmonella enterica subsp. enterica serovar Typhimurium str. 14028S

Class: Carbohydrate biosynthesis. Proteins placed by automatic annotation (unreviewed entries).

Sub-pathway: D-glycero-alpha-D-manno-heptose 7-phosphate and D-glycero-beta-D-manno-heptose 7-phosphate from sedoheptulose 7-phosphate
Step 1 of 1: D-sedoheptulose-7-phosphate isomerase (EC 5.3.1.28). Genes: gmhA (STM14_0366, A0A0F6AXB7)
  2 D-sedoheptulose 7-phosphate = D-glycero-alpha-D-manno-heptose 7-phosphate + D-glycero-beta-D-manno-heptose 7-phosphate [RHEA:27489]
